Riboflavin metabolism in Solitalea canadensis DSM 3403
Subsystem of EMBL GEMs Solitalea canadensis DSM 3403, a genome-scale metabolic model of Solitalea canadensis DSM 3403. It holds 3 reactions and 3 genes.
The model file names no subsystems; reactions are grouped by the subsystem or pathway that their identifiers have in BiGG, VMH, KEGG or MetaCyc, so a group may be only a fragment of its pathway.

1. ACP1 FMN (ACP1_FMN), EC 3.1.3.2
   FMN + H2O → Phosphate + Riboflavin  (cytosol)
   Genes: WP_014681121.1

2. GTP cyclohydrolase II (GTPCII)
   GTP + 3 H2O → Formate + 2 H+ + Diphosphate + 2 5 Diamino 6 hydroxy 4 5 phosphoribosylamino pyrimidine  (cytosol)
   Genes: WP_014678595.1

3. Diaminohydroxyphosphoribosylaminopyrimidine deaminase (DHPPDA)
   H+ + H2O + 2 5 Diamino 6 hydroxy 4 5 phosphoribosylamino pyrimidine → 5-Amino-6-(5'-phosphoribosylamino)uracil + Ammonium  (cytosol)
   Genes: WP_014680143.1